A KEGG organism pathway
Organism: Conexibacter woesei (Prokaryotes > Bacteria > Actinomycetota > Conexibacter)
The steps and any description are KEGG's general ones. This genome's genes are matched to them by orthology.

Reaction sequence 1 (genes listed for only part of it)
(1) D-Glyceraldehyde 3-phosphate + Pyruvate <=> 1-Deoxy-D-xylulose 5-phosphate. Pyruvate + D-Glyceraldehyde 3-phosphate <=> 1-Deoxy-D-xylulose 5-phosphate + CO2 (R05636, EC 2.2.1.7). Catalysed by 1-deoxy-D-xylulose-5-phosphate synthase: Cwoe_3076.
(2) 1-Deoxy-D-xylulose 5-phosphate => 2-C-Methyl-D-erythritol 4-phosphate. 2-C-Methyl-D-erythritol 4-phosphate + NADP+ <=> 1-Deoxy-D-xylulose 5-phosphate + NADPH + H+ (R05688, EC 1.1.1.267). Catalysed by 1-deoxy-D-xylulose-5-phosphate reductoisomerase: Cwoe_3510.
(3) 2-C-Methyl-D-erythritol 4-phosphate => 4-(Cytidine 5'-diphospho)-2-C-methyl-D-erythritol. 2-C-Methyl-D-erythritol 4-phosphate + CTP <=> 4-(Cytidine 5'-diphospho)-2-C-methyl-D-erythritol + Diphosphate (R05633, EC 2.7.7.60). Catalysed by 2-C-methyl-D-erythritol 4-phosphate cytidylyltransferase: Cwoe_1688.
(4) 4-(Cytidine 5'-diphospho)-2-C-methyl-D-erythritol => 2-Phospho-4-(cytidine 5'-diphospho)-2-C-methyl-D-erythritol. 4-(Cytidine 5'-diphospho)-2-C-methyl-D-erythritol + ATP <=> 2-Phospho-4-(cytidine 5'-diphospho)-2-C-methyl-D-erythritol + ADP (R05634, EC 2.7.1.148). Catalysed by 4-diphosphocytidyl-2-C-methyl-D-erythritol kinase: Cwoe_5256.
(5) 2-Phospho-4-(cytidine 5'-diphospho)-2-C-methyl-D-erythritol => 2-C-Methyl-D-erythritol 2,4-cyclodiphosphate. 2-Phospho-4-(cytidine 5'-diphospho)-2-C-methyl-D-erythritol <=> 2-C-Methyl-D-erythritol 2,4-cyclodiphosphate + CMP (R05637, EC 4.6.1.12). Catalysed by 2-C-methyl-D-erythritol 2,4-cyclodiphosphate synthase: Cwoe_1690.
(6) 2-C-Methyl-D-erythritol 2,4-cyclodiphosphate => 1-Hydroxy-2-methyl-2-butenyl 4-diphosphate. 2-C-Methyl-D-erythritol 2,4-cyclodiphosphate + 2 Reduced ferredoxin <=> 1-Hydroxy-2-methyl-2-butenyl 4-diphosphate + H2O + 2 Oxidized ferredoxin (R08689, EC 1.17.7.1). Catalysed by (E)-4-hydroxy-3-methylbut-2-enyl-diphosphate synthase: Cwoe_3497. Alternatively: 1-Hydroxy-2-methyl-2-butenyl 4-diphosphate + H2O + Oxidized flavodoxin <=> 2-C-Methyl-D-erythritol 2,4-cyclodiphosphate + Reduced flavodoxin (R10859, EC 1.17.7.3). Catalysed by (E)-4-hydroxy-3-methylbut-2-enyl-diphosphate synthase: Cwoe_3497.
(7) 1-Hydroxy-2-methyl-2-butenyl 4-diphosphate => Isopentenyl diphosphate. 1-Hydroxy-2-methyl-2-butenyl 4-diphosphate + 2 Reduced ferredoxin + 2 H+ <=> Isopentenyl diphosphate + 2 Oxidized ferredoxin + H2O (R05884, EC 1.17.7.4). Catalysed by 4-hydroxy-3-methylbut-2-en-1-yl diphosphate reductase: Cwoe_1837.
(8) Isopentenyl diphosphate <=> Dimethylallyl diphosphate. Reaction R01123. No gene is listed for this step.

Reaction sequence 2
(1) Dimethylallyl diphosphate + Isopentenyl diphosphate => Geranyl diphosphate. Dimethylallyl diphosphate + Isopentenyl diphosphate <=> Diphosphate + Geranyl diphosphate (R01658, EC 2.5.1.1). Catalysed by geranylgeranyl diphosphate synthase, type II: Cwoe_3075.
(2) Geranyl diphosphate + Isopentenyl diphosphate => trans,trans-Farnesyl diphosphate. Geranyl diphosphate + Isopentenyl diphosphate <=> Diphosphate + trans,trans-Farnesyl diphosphate (R02003, EC 2.5.1.10). Catalysed by geranylgeranyl diphosphate synthase, type II: Cwoe_3075.
(3) trans,trans-Farnesyl diphosphate + Isopentenyl diphosphate => Geranylgeranyl diphosphate. trans,trans-Farnesyl diphosphate + Isopentenyl diphosphate <=> Diphosphate + Geranylgeranyl diphosphate (R02061, EC 2.5.1.29). Catalysed by geranylgeranyl diphosphate synthase, type II: Cwoe_3075.

Further reactions
- Acetyl-CoA <=> Acetoacetyl-CoA. 2 Acetyl-CoA <=> CoA + Acetoacetyl-CoA (R00238, EC 2.3.1.9). Catalysed by acetyl-CoA C-acetyltransferase: Cwoe_2347, Cwoe_2359, Cwoe_4001, Cwoe_4643, Cwoe_1504, Cwoe_0305, Cwoe_0195, Cwoe_2056, Cwoe_4698.
- Acetoacetyl-CoA + Acetyl-CoA => (S)-3-Hydroxy-3-methylglutaryl-CoA. (S)-3-Hydroxy-3-methylglutaryl-CoA + CoA <=> Acetyl-CoA + H2O + Acetoacetyl-CoA (R01978, EC 2.3.3.10). Catalysed by hydroxymethylglutaryl-CoA synthase: Cwoe_2055.
- 1-Hydroxy-2-methyl-2-butenyl 4-diphosphate => Dimethylallyl diphosphate. Dimethylallyl diphosphate + 2 Oxidized ferredoxin + H2O <=> 1-Hydroxy-2-methyl-2-butenyl 4-diphosphate + 2 Reduced ferredoxin + 2 H+ (R08210, EC 1.17.7.4). Catalysed by 4-hydroxy-3-methylbut-2-en-1-yl diphosphate reductase: Cwoe_1837.
- trans,trans-Farnesyl diphosphate => di-trans,poly-cis-Undecaprenyl diphosphate. trans,trans-Farnesyl diphosphate + 8 Isopentenyl diphosphate <=> di-trans,poly-cis-Undecaprenyl diphosphate + 8 Diphosphate (R06447, EC 2.5.1.31). Catalysed by undecaprenyl diphosphate synthase: Cwoe_3513.

This pathway is Terpenoid backbone biosynthesis - Conexibacter woesei.
KEGG pathway cwo00900
Class: Metabolism > Metabolism of terpenoids and polyketides
